Organism: Musa acuminata
Source: MapMan bin assignment (PLAZA 5.0)

Genes assigned to this bin (2):
- Ma06_g06690
- Ma10_g26520

MapMan bin: Lipid metabolism > fatty acid biosynthesis > endoplasmic reticulum-localized fatty acid elongase (FAE) system > fatty acid elongation complex > enoyl-CoA reductase (ECR)
Identifier: 5.1.6.1.3
Parent bin: Lipid metabolism > fatty acid biosynthesis > endoplasmic reticulum-localized fatty acid elongase (FAE) system > fatty acid elongation complex
